Organism: Pyrococcus furiosus DSM 3638, genome GCF_000007305.1 (Euryarchaeota); 2 of 14 orthologous groups of one pathway present.

- GlnS, Glutamyl-tRNA synthetase (COG0008; EC 6.1.1.17): PF_RS08855 (WP_014835573.1, 572 aa)
  tRNA(Glu) + L-glutamate + ATP = L-glutamyl-tRNA(Glu) + AMP + diphosphate
- FldA, Protoporphyrinogen IX dehydrogenase (menaquionone) (COG0716; EC 1.3.5.3): PF_RS03220 (WP_014835188.1, 151 aa), PF_RS03595 (WP_048059082.1, 154 aa)
  protoporphyrinogen IX + 3 a quinone = protoporphyrin IX + 3 a quinol
Not found in this genome: HemA (COG0373), HemL (COG0001), HemB (COG0113), HemC (COG0181), HemD (COG1587), HemE (COG0407), HemF (COG0408), HemN (COG0635), HemY (COG1232), HemJ (COG1981), HemH (COG0276), CysG2 (COG1648)

Pathway or system: Heme biosynthesis.
